# A6HRA7
Organism: Rattus norvegicus (translated from human by orthology)
Evidence: text mining, prediction, high-throughput screens or automatic expansion of pathway diagrams; not curated as such by hand
Identifier: A6HRA7

Text-mined or predicted regulation:
1. A0A0G2JSI8 acts on A6HRA7 [Sparser; PMID 20345371]
2. A0A8I5ZY95 induces transcription of A6HRA7 [ExTRI, RegNetwork, TRED, DoRothEA confidence D; PMID 12628004]
3. Pou1f1 (Pituitary-specific positive transcription factor 1) induces transcription of A6HRA7 [ExTRI; PMID 10208868]
4. Transcription factors without a cited paper, each regulates transcription of A6HRA7: Egr1, Esr1, Fos, Foxa1, Gata2, Gata3, Tal1, Tfap2c [PAZAR, DoRothEA confidence D]; Eomes [ReMap, DoRothEA confidence D]